acetyl-CoA biosynthesis III (from citrate)

Organism: Theobroma cacao
Source: CocoaCyc enzyme list, placed on PMN pathways by enzyme name (computationally predicted pathway/genome database)

Identifier: PWY-5172
Pathway class: Acetyl-CoA Biosynthesis
Part of: superpathway of acetyl-CoA biosynthesis
Evidence in the reference record: computational

Summary (from the reference record of this pathway):
Acetyl-CoA is a central metabolite that plays important roles in many aspects of metabolism. In plants, like in animals, mitochondrial acetyl-CoA feeds into the TCA cycle for the generation of energy and reducing power. In the plastid, acetyl-CoA serves as a substrate for de novo fatty acid biosynthesis. In the plant cell cytosol, acetyl-CoA, its derivative malonyl-CoA to be precise, is a precursor for the synthesis of very long chain fatty acids and many secondary metabolites including flavonoids and terpenoids. The distinct pools of acetyl-CoA are generated via different biosynthetic routes in plants. The mitochondrial and plastid acetyl-CoA pools are derived from pyruvate by pyruvate dehydrogenase complex (see pathway pyruvate decarboxylation to acetyl CoA), whereas, the cytosolic pool is derived from citrate and ATP, catalyzed by ATP-citrate lyase. Besides plants, the pathway for acetyl-CoA biosynthesis from cirate, illustrated here, also occurs in vertebrates. In vertebrates, de novo fatty acid biosynthesis and cholesterol genesis are cytosolic processes. The acetyl-CoA synthesized from citrate in the cytosol feeds into these processes.

Reactions in order:
1. citrate + coenzyme A + ATP => oxaloacetate + acetyl-CoA + phosphate + ADP (EC 2.3.3.8; ATP-CITRATE-PRO-S--LYASE-RXN)
   enzyme: ATP-citrate synthase, encoded by Thecc.02G254600, Thecc.01G316000, Thecc.04G252400, Thecc.05G327800, Thecc.04G301000

Genes (5): Thecc.02G254600, Thecc.01G316000, Thecc.04G252400, Thecc.05G327800, Thecc.04G301000
